Organism: Sedimenticola thiotaurini. Proteins placed by automatic annotation (unreviewed entries).

Sub-pathway: L-threonine from L-aspartate
Step 1 of 5: aspartate kinase (EC 2.7.2.4). Genes: AAY24_18020 (A0A0F7K1Y8)
  L-aspartate + ATP = 4-phospho-L-aspartate + ADP [RHEA:23776]
Step 2 of 5: aspartate-semialdehyde dehydrogenase (EC 1.2.1.11). Genes: asd (AAY24_06115, A0A0F7JXC4), asd (AAY24_06110, A0A0F7JZ89)
  L-aspartate 4-semialdehyde + phosphate + NADP(+) = 4-phospho-L-aspartate + NADPH + H(+) [RHEA:24284]
Step 3 of 5: homoserine dehydrogenase (EC 1.1.1.3). Genes: AAY24_06030 (A0A0F7K4G4)
  L-homoserine + NAD(+) = L-aspartate 4-semialdehyde + NADH + H(+) [RHEA:15757]
Step 5 of 5: threonine synthase (EC 4.2.3.1). Genes: AAY24_05880 (A0A0F7JYJ0)
  O-phospho-L-homoserine + H2O = L-threonine + phosphate [RHEA:10840]

Pathway: L-threonine biosynthesis (amino-acid biosynthesis) in Sedimenticola thiotaurini.
